Oxidative phosphorylation in Granulicella aggregans

Class: Energy metabolism. Proteins placed by automatic annotation (unreviewed entries).

Member: cytochrome-c oxidase (EC 7.1.1.9). Genes: HDF16_000478 (A0A7W7Z9G8), HDF16_002961 (A0A7W8E445)
  4 Fe(II)-[cytochrome c] + O2 + 8 H(+)(in) = 4 Fe(III)-[cytochrome c] + 2 H2O + 4 H(+)(out) [RHEA:11436]
